Aminoacyl-tRNA biosynthesis - Polaribacter sejongensis
KEGG pathway pun00970
Organism: Polaribacter sejongensis (Prokaryotes > Bacteria > Bacteroidota > Polaribacter)
Projected from a reference pathway through KEGG orthologs, so not all of it need apply to this organism.
Class: Genetic Information Processing > Translation

Reactions
L-Tyrosine => L-Tyrosyl-tRNA(Tyr). ATP + L-Tyrosine + tRNA(Tyr) <=> AMP + Diphosphate + L-Tyrosyl-tRNA(Tyr) (R02918, EC 6.1.1.1). Catalysed by tyrosyl-tRNA synthetase: tyrS (NQP51_04320), tyrS (NQP51_10810).
L-Alanine => L-Alanyl-tRNA. ATP + L-Alanine + tRNA(Ala) <=> AMP + Diphosphate + L-Alanyl-tRNA (R03038, EC 6.1.1.7). Catalysed by alanyl-tRNA synthetase: alaS (NQP51_13885).
L-Arginine => L-Arginyl-tRNA(Arg). ATP + L-Arginine + tRNA(Arg) <=> AMP + Diphosphate + L-Arginyl-tRNA(Arg) (R03646, EC 6.1.1.19). Catalysed by arginyl-tRNA synthetase: argS (NQP51_06485).
L-Asparagine => L-Asparaginyl-tRNA(Asn). ATP + L-Asparagine + tRNA(Asn) <=> AMP + Diphosphate + L-Asparaginyl-tRNA(Asn) (R03648, EC 6.1.1.22). Catalysed by asparaginyl-tRNA synthetase: asnS (NQP51_09855).
L-Asparaginyl-tRNA(Asn) => L-Aspartyl-tRNA(Asn). L-Asparaginyl-tRNA(Asn) + L-Glutamate + Orthophosphate + ADP <=> L-Aspartyl-tRNA(Asn) + L-Glutamine + ATP + H2O (R04212, EC 6.3.5.6). Catalysed by aspartyl-tRNA(Asn)/glutamyl-tRNA(Gln) amidotransferase subunit A: NQP51_16025.
L-Cysteine => L-Cysteinyl-tRNA(Cys). ATP + L-Cysteine + tRNA(Cys) <=> AMP + Diphosphate + L-Cysteinyl-tRNA(Cys) (R03650, EC 6.1.1.16). Catalysed by cysteinyl-tRNA synthetase: cysS (NQP51_06575).
L-Glutamine => Glutaminyl-tRNA. ATP + L-Glutamine + tRNA(Gln) <=> AMP + Diphosphate + Glutaminyl-tRNA (R03652, EC 6.1.1.18). Catalysed by glutaminyl-tRNA synthetase: NQP51_12545.
Glutaminyl-tRNA => L-Glutamyl-tRNA(Gln). Glutaminyl-tRNA + L-Glutamate + Orthophosphate + ADP <=> L-Glutamyl-tRNA(Gln) + L-Glutamine + ATP + H2O (R03905, EC 6.3.5.7). Catalysed by aspartyl-tRNA(Asn)/glutamyl-tRNA(Gln) amidotransferase subunit A: NQP51_16025.
Glycine => Glycyl-tRNA(Gly). ATP + Glycine + tRNA(Gly) <=> AMP + Diphosphate + Glycyl-tRNA(Gly) (R03654, EC 6.1.1.14). Catalysed by glycyl-tRNA synthetase: NQP51_13535.
L-Histidine => L-Histidyl-tRNA(His). ATP + L-Histidine + tRNA(His) <=> AMP + Diphosphate + L-Histidyl-tRNA(His) (R03655, EC 6.1.1.21). Catalysed by histidyl-tRNA synthetase: hisS (NQP51_04555).
L-Isoleucine => L-Isoleucyl-tRNA(Ile). ATP + L-Isoleucine + tRNA(Ile) <=> AMP + Diphosphate + L-Isoleucyl-tRNA(Ile) (R03656, EC 6.1.1.5). Catalysed by isoleucyl-tRNA synthetase: ileS (NQP51_13680).
L-Leucine => L-Leucyl-tRNA. ATP + L-Leucine + tRNA(Leu) <=> AMP + Diphosphate + L-Leucyl-tRNA (R03657, EC 6.1.1.4). Catalysed by leucyl-tRNA synthetase: NQP51_10015.
L-Lysine => L-Lysyl-tRNA. ATP + L-Lysine + tRNA(Lys) <=> AMP + Diphosphate + L-Lysyl-tRNA (R03658, EC 6.1.1.6). Catalysed by lysyl-tRNA synthetase, class II: lysS (NQP51_15940).
L-Methionine => L-Methionyl-tRNA. ATP + L-Methionine + tRNA(Met) <=> AMP + Diphosphate + L-Methionyl-tRNA (R03659, EC 6.1.1.10). Catalysed by methionyl-tRNA synthetase: metG (NQP51_11260).
L-Methionyl-tRNA + 10-Formyltetrahydrofolate <=> Tetrahydrofolate + N-Formylmethionyl-tRNA (R03940, EC 2.1.2.9). Catalysed by methionyl-tRNA formyltransferase: fmt (NQP51_17540).
L-Phenylalanine => L-Phenylalanyl-tRNA(Phe). ATP + L-Phenylalanine + tRNA(Phe) <=> AMP + Diphosphate + L-Phenylalanyl-tRNA(Phe) (R03660, EC 6.1.1.20). Catalysed by phenylalanyl-tRNA synthetase alpha chain: pheS (NQP51_11905); phenylalanyl-tRNA synthetase beta chain: pheT (NQP51_04035).
L-Proline => L-Prolyl-tRNA(Pro). ATP + L-Proline + tRNA(Pro) <=> AMP + Diphosphate + L-Prolyl-tRNA(Pro) (R03661, EC 6.1.1.15). Catalysed by prolyl-tRNA synthetase: proS (NQP51_09225).
L-Serine => L-Seryl-tRNA(Ser). ATP + L-Serine + tRNA(Ser) <=> AMP + Diphosphate + L-Seryl-tRNA(Ser) (R03662, EC 6.1.1.11). Catalysed by seryl-tRNA synthetase: serS (NQP51_11525).
L-Threonine => L-Threonyl-tRNA(Thr). ATP + L-Threonine + tRNA(Thr) <=> AMP + Diphosphate + L-Threonyl-tRNA(Thr) (R03663, EC 6.1.1.3). Catalysed by threonyl-tRNA synthetase: thrS (NQP51_08990).
L-Tryptophan => L-Tryptophanyl-tRNA(Trp). ATP + L-Tryptophan + tRNA(Trp) <=> AMP + Diphosphate + L-Tryptophanyl-tRNA(Trp) (R03664, EC 6.1.1.2). Catalysed by tryptophanyl-tRNA synthetase: trpS (NQP51_12955).
L-Valine => L-Valyl-tRNA(Val). ATP + L-Valine + tRNA(Val) <=> AMP + Diphosphate + L-Valyl-tRNA(Val) (R03665, EC 6.1.1.9). Catalysed by valyl-tRNA synthetase: NQP51_03890.
L-Aspartate => L-Aspartyl-tRNA(Asp). tRNA(Asp) + L-Aspartate + ATP <=> L-Aspartyl-tRNA(Asp) + Diphosphate + AMP (R05577, EC 6.1.1.12). Catalysed by aspartyl-tRNA synthetase: aspS (NQP51_08505), gatB_aspS (NQP51_16030).
L-Glutamate => L-Glutamyl-tRNA(Glu). tRNA(Glu) + L-Glutamate + ATP <=> L-Glutamyl-tRNA(Glu) + Diphosphate + AMP (R05578, EC 6.1.1.17). Catalysed by glutamyl-tRNA synthetase: gltX (NQP51_11690).
L-Serine => L-Seryl-tRNA(Sec). ATP + L-Serine + tRNA(Sec) <=> AMP + Diphosphate + L-Seryl-tRNA(Sec) (R08218, EC 6.1.1.11). Catalysed by seryl-tRNA synthetase: serS.

Other genes on the map
NQP51_00105: tRNA-Ala [K14218]
NQP51_06375: tRNA-Ala [K14218]
NQP51_06675: tRNA-Ala [K14218]
NQP51_08975: tRNA-Ala [K14218]
NQP51_12480: tRNA-Ala [K14218]
NQP51_06695: tRNA-Arg [K14219]
NQP51_14505: tRNA-Arg [K14219]
NQP51_15485: tRNA-Arg [K14219]
NQP51_08380: tRNA-Asn [K14220]
NQP51_08385: tRNA-Asn [K14220]
NQP51_08725: tRNA-Asp [K14221]
NQP51_08730: tRNA-Asp [K14221]
NQP51_12555: tRNA-Cys [K14222]
NQP51_10115: tRNA-Gln [K14223]
NQP51_09210: tRNA-Glu [K14224]
NQP51_09220: tRNA-Glu [K14224]
NQP51_07100: tRNA-Gly [K14225]
NQP51_17615: tRNA-Gly [K14225]
NQP51_09405: tRNA-Gly [K14225]
NQP51_05185: tRNA-His [K14226]
NQP51_00100: tRNA-Ile [K14227]
NQP51_06380: tRNA-Ile [K14227]
NQP51_06680: tRNA-Ile [K14227]
NQP51_08980: tRNA-Ile [K14227]
NQP51_12475: tRNA-Ile [K14227]
NQP51_09720: tRNA-Leu [K14228]
NQP51_05145: tRNA-Leu [K14228]
NQP51_09410: tRNA-Leu [K14228]
NQP51_09415: tRNA-Leu [K14228]
NQP51_12305: tRNA-Leu [K14228]
NQP51_05150: tRNA-Lys [K14229]
NQP51_07745: tRNA-Lys [K14229]
NQP51_07750: tRNA-Lys [K14229]
NQP51_14035: tRNA-Met [K14230]
NQP51_14040: tRNA-Met [K14230]
NQP51_14960: tRNA-Ile [K14230]
NQP51_17515: tRNA-Met [K14230]
NQP51_15025: tRNA-Phe [K14231]
NQP51_06700: tRNA-Pro [K14232]
NQP51_07930: tRNA-Pro [K14232]
NQP51_14635: tRNA-Ser [K14233]
NQP51_07010: tRNA-Ser [K14233]
NQP51_06705: tRNA-Ser [K14233]
NQP51_07110: tRNA-Thr [K14234]
NQP51_08050: tRNA-Thr [K14234]
NQP51_07095: tRNA-Thr [K14234]
NQP51_07085: tRNA-Trp [K14235]
NQP51_02135: tRNA-Tyr [K14236]
NQP51_07105: tRNA-Tyr [K14236]
NQP51_08295: tRNA-Val [K14237]
NQP51_08300: tRNA-Val [K14237]
